Nitrate reduction (assimilation) in Asanoa ishikariensis

Class: Nitrogen metabolism. Proteins placed by automatic annotation (unreviewed entries).

Member: assimilatory sulfite reductase (ferredoxin) (EC 1.8.7.1). Genes: SAMN05421684_1415 (A0A1H3MHM1)
  hydrogen sulfide + 6 oxidized [2Fe-2S]-[ferredoxin] + 3 H2O = sulfite + 6 reduced [2Fe-2S]-[ferredoxin] + 7 H(+) [RHEA:23132]
